Organism: Salvia bowleyana
Source: MapMan bin assignment (PLAZA 5.0)

Genes assigned to this bin (3):
- SalBow6G0391
- SalBow3G4356
- SalBow5G3080

MapMan bin: Protein biosynthesis > ribosome biogenesis > large ribosomal subunit (LSU) > LSU proteome > component RPL27a
Identifier: 17.1.2.1.28
Parent bin: Protein biosynthesis > ribosome biogenesis > large ribosomal subunit (LSU) > LSU proteome
